Organism: Marchantia polymorpha
Source: MapMan bin assignment (PLAZA 5.0)

Acetic acid biosynthesis (3):
Mapoly0030s0103, Mapoly0160s0004, Mapoly0095s0010

Lactic acid (1):
Mapoly0049s0082

MapMan bin: Carbohydrate metabolism > fermentation
Identifier: 3.11
Parent bin: Carbohydrate metabolism
Child terms with annotated genes: Carbohydrate metabolism > fermentation > acetic acid biosynthesis (3); Carbohydrate metabolism > fermentation > lactic acid fermentation (1)
